Type IVB secretion/DNA transfer system in Iamia majanohamensis DSM 19957

Genome GCF_028532485.1 (Actinomycetota); 1 of 7 orthologous groups present.

- DotG, Type IVB secretion/DNA transfer system protein DotG/IcmE, contains pentapeptide repeats (COG1357): PO878_RS08460 (WP_272738272.1, 208 aa)
Not found in this genome: DotC (COG6034), DotD (COG6035), DotE (COG6036), DotF (COG6037), DotH (COG6038), DotN (COG6039)
